1-deoxy-D-xylulose 5-phosphate biosynthesis in Erythrobacter mangrovi

Class: Metabolic intermediate biosynthesis. Proteins placed by automatic annotation (unreviewed entries).

Sub-pathway: 1-deoxy-D-xylulose 5-phosphate from D-glyceraldehyde 3-phosphate and pyruvate
Step 1 of 1: 1-deoxy-D-xylulose-5-phosphate synthase (EC 2.2.1.7). Genes: dxs (HQR01_05250, A0A7D4B726)
  D-glyceraldehyde 3-phosphate + pyruvate + H(+) = 1-deoxy-D-xylulose 5-phosphate + CO2 [RHEA:12605]
